Acetoin degradation in Parageobacillus galactosidasius

Class: Ketone degradation. Proteins placed by automatic annotation (unreviewed entries).

Other members. Genes: B9L23_16255 (A0A226QM03)
